Campomelic Dysplasia with Autosomal Sex Reversal
Mus musculus, Rat Genome Database disease ontology annotations

Identifier: DOID:9003184
Parent terms: is a campomelic dysplasia; is a disorder of sexual development
Evidence codes: ISO sequence orthology

Genes annotated directly (1):
- Sox9 (SRY (sex determining region Y)-box 9): ISO from ClinVar PMID:11323423
